L-lysine degradation via saccharopine pathway in Polynucleobacter campilacus

Class: Amino-acid degradation. Proteins placed by automatic annotation (unreviewed entries).

Sub-pathway: glutaryl-CoA from L-lysine
Step 6 of 6: dihydrolipoyllysine-residue succinyltransferase (EC 2.3.1.61). Genes: CBI31_03945 (A0A254PW52)
  N(6)-[(R)-dihydrolipoyl]-L-lysyl-[protein] + succinyl-CoA = N(6)-[(R)-S(8)-succinyldihydrolipoyl]-L-lysyl-[protein] + CoA [RHEA:15213]
